# Pyrimidine metabolism - Hirschia baltica
KEGG pathway hba00240
Organism: Hirschia baltica (Prokaryotes > Bacteria > Alphaproteobacteria > Hirschia)
Genes are placed on KEGG's reference pathway by orthology. The organism may not use every step.
Class: Metabolism > Nucleotide metabolism

[Pyrimidine deoxyribonucleotide biosynthesis, UDP => dTTP (module M00938, complete in this genome)]
Step 1: UDP => dUDP. dUDP + Thioredoxin disulfide + H2O <=> Thioredoxin + UDP (R02018, EC 1.17.4.1). Catalysed by ribonucleoside-diphosphate reductase alpha chain: Hbal_0829, Hbal_1907; ribonucleoside-diphosphate reductase beta chain: Hbal_0831.
Step 2: dUDP <=> dUTP. ATP + dUDP <=> ADP + dUTP (R02331, EC 2.7.4.6). Catalysed by nucleoside-diphosphate kinase: Hbal_1925.
Step 3: dUTP => dUMP. dUTP + H2O <=> dUMP + Diphosphate (R02100, EC 3.6.1.23). Catalysed by dUTP diphosphatase: Hbal_3047.
Step 4: dUMP => dTMP. dUMP + 5,10-Methylenetetrahydrofolate <=> Dihydrofolate + dTMP (R02101, EC 2.1.1.45). Catalysed by thymidylate synthase: Hbal_0454.
Step 5: dTMP => dTDP. ATP + dTMP <=> ADP + dTDP (R02094, EC 2.7.4.9). Catalysed by dTMP kinase: Hbal_1631.
Step 6: dTDP <=> dTTP. ATP + dTDP <=> ADP + dTTP (R02093, EC 2.7.4.6). Catalysed by nucleoside-diphosphate kinase: Hbal_1925.

[Pyrimidine ribonucleotide biosynthesis, UMP => UDP/UTP,CDP/CTP (module M00052, complete in this genome)]
Step 1: UMP <=> UDP. ATP + UMP <=> ADP + UDP (R00158, EC 2.7.4.22). Catalysed by uridylate kinase: Hbal_1715.
Step 2: UDP <=> UTP. ATP + UDP <=> ADP + UTP (R00156, EC 2.7.4.6). Catalysed by nucleoside-diphosphate kinase: Hbal_1925.
Step 3: UTP => CTP. ATP + UTP + Ammonia <=> ADP + Orthophosphate + CTP (R00571, EC 6.3.4.2). Catalysed by CTP synthase: Hbal_1692. Alternatively: ATP + UTP + L-Glutamine + H2O <=> ADP + Orthophosphate + CTP + L-Glutamate (R00573, EC 6.3.4.2). Catalysed by CTP synthase: Hbal_1692.
Step 4: CTP <=> CDP. ATP + CDP <=> ADP + CTP (R00570, EC 2.7.4.6). Catalysed by nucleoside-diphosphate kinase: Hbal_1925.

[Deoxyribonucleotide biosynthesis, ADP/GDP/CDP/UDP => dATP/dGTP/dCTP/dUTP (module M00053, complete in this genome)]
Step 1: ADP => dADP. dADP + Thioredoxin disulfide + H2O <=> Thioredoxin + ADP (R02017, EC 1.17.4.1). Catalysed by ribonucleoside-diphosphate reductase alpha chain: Hbal_0829, Hbal_1907; ribonucleoside-diphosphate reductase beta chain: Hbal_0831.
Step 2: dADP => dATP. ATP + dADP <=> ADP + dATP (R01137, EC 2.7.4.6). Catalysed by nucleoside-diphosphate kinase: Hbal_1925.
Step 3: New starting compound: GDP => dGDP. dGDP + Thioredoxin disulfide + H2O <=> GDP + Thioredoxin (R02019, EC 1.17.4.1). Catalysed by ribonucleoside-diphosphate reductase alpha chain: Hbal_0829, Hbal_1907; ribonucleoside-diphosphate reductase beta chain: Hbal_0831.
Step 4: dGDP => dGTP. ATP + dGDP <=> ADP + dGTP (R01857, EC 2.7.4.6). Catalysed by nucleoside-diphosphate kinase: Hbal_1925.
Step 5: New starting compound: CDP => dCDP. dCDP + Thioredoxin disulfide + H2O <=> Thioredoxin + CDP (R02024, EC 1.17.4.1). Catalysed by ribonucleoside-diphosphate reductase alpha chain: Hbal_0829, Hbal_1907; ribonucleoside-diphosphate reductase beta chain: Hbal_0831.
Step 6: dCDP <=> dCTP. ATP + dCDP <=> ADP + dCTP (R02326, EC 2.7.4.6). Catalysed by nucleoside-diphosphate kinase: Hbal_1925.
Step 7: New starting compound: UDP => dUDP. Reaction R02018 (Hbal_0829, Hbal_1907, Hbal_0831), as in step 1 of module M00938.
Step 8: dUDP <=> dUTP. Reaction R02331 (Hbal_1925), as in step 2 of module M00938.

[De novo pyrimidine biosynthesis, glutamine (+ PRPP) => UMP (module M00051, partly present)]
Step 1: L-Glutamine => Carbamoyl phosphate. 2 ATP + L-Glutamine + HCO3- + H2O <=> 2 ADP + Orthophosphate + L-Glutamate + Carbamoyl phosphate (R00575, EC 6.3.5.5). Catalysed by carbamoyl-phosphate synthase large subunit: Hbal_1109; carbamoyl-phosphate synthase small subunit: Hbal_1117.
Step 2: Carbamoyl phosphate => N-Carbamoyl-L-aspartate. Reaction R01397. No gene is listed for this step.
Step 3: N-Carbamoyl-L-aspartate <=> (S)-Dihydroorotate. Reaction R01993. No gene is listed for this step.
Step 4: (S)-Dihydroorotate <=> Orotate. (S)-Dihydroorotate + Quinone <=> Orotate + Hydroquinone (R01868, EC 1.3.5.2). Catalysed by dihydroorotate dehydrogenase: Hbal_0903.
Step 5: Orotate + 5-Phospho-alpha-D-ribose 1-diphosphate <=> Orotidine 5'-phosphate. Orotidine 5'-phosphate + Diphosphate <=> Orotate + 5-Phospho-alpha-D-ribose 1-diphosphate (R01870, EC 2.4.2.10). Catalysed by orotate phosphoribosyltransferase: Hbal_1569.
Step 6: Orotidine 5'-phosphate => UMP. Orotidine 5'-phosphate <=> UMP + CO2 (R00965, EC 4.1.1.23). Catalysed by orotidine-5'-phosphate decarboxylase: Hbal_0078.

[Further reactions]
  Uracil => (Z)-3-Ureidoacrylate peracid. Uracil + Reduced FMN + Oxygen <=> (Z)-3-Ureidoacrylate peracid + FMN (R09936, EC 1.14.99.46). Catalysed by pyrimidine oxygenase: Hbal_2538.
  3-Oxopropanoate => 3-Hydroxypropanoate. 3-Hydroxypropanoate + NADP+ <=> 3-Oxopropanoate + NADPH + H+ (R09289, EC 1.1.1.-). Catalysed by 3-hydroxypropanoate dehydrogenase: Hbal_2546.
  UMP => Uridine. UMP + H2O <=> Uridine + Orthophosphate (R00963, EC 3.1.3.5). Catalysed by 5'/3'-nucleotidase: Hbal_1402.
  Uridine => UMP. ATP + Uridine <=> ADP + UMP (R00964, EC 2.7.1.48). Catalysed by uridine kinase: Hbal_3073.
  Uridine => UMP. UTP + Uridine <=> UDP + UMP (R00967). Catalysed by uridine kinase: Hbal_3073.
  Uridine => UMP. GTP + Uridine <=> GDP + UMP (R00968, EC 2.7.1.48). Catalysed by uridine kinase: Hbal_3073.
  Uridine => UMP. ITP + Uridine <=> IDP + UMP (R00970). Catalysed by uridine kinase: Hbal_3073.
  Uridine => UMP. dGTP + Uridine <=> dGDP + UMP (R01880). Catalysed by uridine kinase: Hbal_3073.
  Uridine => UMP. dTTP + Uridine <=> dTDP + UMP (R02097). Catalysed by uridine kinase: Hbal_3073.
  Uridine => UMP. dCTP + Uridine <=> dCDP + UMP (R02327). Catalysed by uridine kinase: Hbal_3073.
  Uridine => UMP. dUTP + Uridine <=> dUDP + UMP (R02332). Catalysed by uridine kinase: Hbal_3073.
  dUMP => dUDP. ATP + dUMP <=> ADP + dUDP (R02098, EC 2.7.4.9). Catalysed by dTMP kinase: Hbal_1631.
  dUMP => Deoxyuridine. dUMP + H2O <=> Deoxyuridine + Orthophosphate (R02102, EC 3.1.3.5, 3.1.3.89). Catalysed by 5'/3'-nucleotidase: Hbal_1402; 5'-nucleotidase: Hbal_1138.
  Deoxyuridine => dUMP. ATP + Deoxyuridine <=> ADP + dUMP (R02099, EC 2.7.1.21). Catalysed by thymidine kinase: Hbal_0274.
  dTMP => Thymidine. dTMP + H2O <=> Thymidine + Orthophosphate (R01569, EC 3.1.3.5, 3.1.3.89). Catalysed by 5'/3'-nucleotidase: Hbal_1402; 5'-nucleotidase: Hbal_1138.
  Thymidine => dTMP. ATP + Thymidine <=> ADP + dTMP (R01567, EC 2.7.1.21). Catalysed by thymidine kinase: Hbal_0274.
  dTTP => dTMP. dTTP + H2O <=> dTMP + Diphosphate (R11323, EC 3.6.1.9, 3.6.1.-). Catalysed by nucleoside triphosphate diphosphatase: Hbal_1655; nucleoside triphosphate pyrophosphatase: Hbal_1765, Hbal_3147.
  UTP => UMP. UTP + H2O <=> UMP + Diphosphate (R00662, EC 3.6.1.9, 3.6.1.-). Catalysed by nucleoside triphosphate diphosphatase: Hbal_1655; nucleoside triphosphate pyrophosphatase: Hbal_1765, Hbal_3147.
  CTP => CMP. CTP + H2O <=> CMP + Diphosphate (R00515, EC 3.6.1.9, 3.6.1.-). Catalysed by nucleoside triphosphate diphosphatase: Hbal_1655; nucleoside triphosphate pyrophosphatase: Hbal_1765, Hbal_3147.
  Cytidine => CMP. ATP + Cytidine <=> ADP + CMP (R00513, EC 2.7.1.48). Catalysed by uridine kinase: Hbal_3073.
  CMP => Cytidine. CMP + H2O <=> Cytidine + Orthophosphate (R00511, EC 3.1.3.5). Catalysed by 5'/3'-nucleotidase: Hbal_1402.
  Cytidine => CMP. UTP + Cytidine <=> UDP + CMP (R00516). Catalysed by uridine kinase: Hbal_3073.
  CMP <=> CDP. ATP + CMP <=> ADP + CDP (R00512, EC 2.7.4.25). Catalysed by CMP/dCMP kinase: Hbal_2351.
  dCMP => Deoxycytidine. dCMP + H2O <=> Deoxycytidine + Orthophosphate (R01664, EC 3.1.3.5, 3.1.3.89). Catalysed by 5'/3'-nucleotidase: Hbal_1402; 5'-nucleotidase: Hbal_1138.
  dCMP <=> dCDP. ATP + dCMP <=> ADP + dCDP (R01665, EC 2.7.4.25). Catalysed by CMP/dCMP kinase: Hbal_2351.
  2'-Deoxy-5-hydroxymethylcytidine-5'-diphosphate => 2'-Deoxy-5-hydroxymethylcytidine-5'-triphosphate. 2'-Deoxy-5-hydroxymethylcytidine-5'-diphosphate + ATP <=> 2'-Deoxy-5-hydroxymethylcytidine-5'-triphosphate + ADP (R00139, EC 2.7.4.6). Catalysed by nucleoside-diphosphate kinase: Hbal_1925.
  dCTP => dUTP. dCTP + H2O <=> dUTP + Ammonia (R02325, EC 3.5.4.13). Catalysed by dCTP deaminase: Hbal_0350.
  Cytidine => CMP. GTP + Cytidine <=> GDP + CMP (R00517, EC 2.7.1.48). Catalysed by uridine kinase: Hbal_3073.
  Cytidine => CMP. dATP + Cytidine <=> dADP + CMP (R01548). Catalysed by uridine kinase: Hbal_3073.
  Cytidine => CMP. dGTP + Cytidine <=> dGDP + CMP (R02091). Catalysed by uridine kinase: Hbal_3073.
  Cytidine => CMP. dCTP + Cytidine <=> dCDP + CMP (R02371). Catalysed by uridine kinase: Hbal_3073.
  Cytidine => CMP. dUTP + Cytidine <=> dUDP + CMP (R02372). Catalysed by uridine kinase: Hbal_3073.
  2',3'-Cyclic UMP => 3'-UMP. 2',3'-Cyclic UMP + H2O <=> 3'-UMP (R03538, EC 3.1.4.16). Catalysed by 2',3'-cyclic-nucleotide 2'-phosphodiesterase: Hbal_2919.
  3'-UMP => Uridine. 3'-UMP + H2O <=> Uridine + Orthophosphate (R01877, EC 3.1.3.6). Catalysed by 5'/3'-nucleotidase: Hbal_1402.
  2',3'-Cyclic CMP => 3'-CMP. 2',3'-Cyclic CMP + H2O <=> 3'-CMP (R03929, EC 3.1.4.16). Catalysed by 2',3'-cyclic-nucleotide 2'-phosphodiesterase: Hbal_2919.
  3'-CMP => Cytidine. 3'-CMP + H2O <=> Cytidine + Orthophosphate (R02370, EC 3.1.3.6). Catalysed by 5'/3'-nucleotidase: Hbal_1402.

[Modules complete in this genome]
  Pyrimidine ribonucleotide biosynthesis, UMP => UDP/UTP,CDP/CTP (M00052)
  Deoxyribonucleotide biosynthesis, ADP/GDP/CDP/UDP => dATP/dGTP/dCTP/dUTP (M00053)
  Pyrimidine deoxyribonucleotide biosynthesis, UDP => dTTP (M00938)
